A KEGG organism pathway
Organism: Halorarum salinum (Prokaryotes > Archaea > Methanobacteriota > Halorarum)
Genes are placed on KEGG's reference pathway by orthology. The organism may not use every step.

[Reaction sequence 1]
Step 1: D-Fructose 6-phosphate => D-Glucosamine 6-phosphate. L-Glutamine + D-Fructose 6-phosphate <=> L-Glutamate + D-Glucosamine 6-phosphate (R00768, EC 2.6.1.16). Catalysed by glutamine---fructose-6-phosphate transaminase (isomerizing): glmS (HUG12_21240), glmS (HUG12_00990), glmS (HUG12_04890).
Step 2: D-Glucosamine 6-phosphate <=> alpha-D-Glucosamine 1-phosphate. alpha-D-Glucosamine 1-phosphate <=> D-Glucosamine 6-phosphate (R02060, EC 5.4.2.10). Catalysed by phosphoglucosamine mutase: glmM (HUG12_21260), glmM (HUG12_01010).
Step 3: alpha-D-Glucosamine 1-phosphate => N-Acetyl-alpha-D-glucosamine 1-phosphate. Acetyl-CoA + alpha-D-Glucosamine 1-phosphate <=> CoA + N-Acetyl-alpha-D-glucosamine 1-phosphate (R05332, EC 2.3.1.157). Catalysed by UDP-N-acetylglucosamine diphosphorylase / glucose-1-phosphate thymidylyltransferase / UDP-N-acetylgalactosamine diphosphorylase / glucosamine-1-phosphate N-acetyltransferase / galactosamine-1-phosphate N-acetyltransferase: HUG12_21255, HUG12_01005, HUG12_01615.
Step 4: N-Acetyl-alpha-D-glucosamine 1-phosphate => UDP-N-acetyl-alpha-D-glucosamine. UTP + N-Acetyl-alpha-D-glucosamine 1-phosphate <=> Diphosphate + UDP-N-acetyl-alpha-D-glucosamine (R00416, EC 2.7.7.23). Catalysed by UDP-N-acetylglucosamine diphosphorylase / glucose-1-phosphate thymidylyltransferase / UDP-N-acetylgalactosamine diphosphorylase / glucosamine-1-phosphate N-acetyltransferase / galactosamine-1-phosphate N-acetyltransferase: HUG12_21255, HUG12_01005, HUG12_01615.

[Reaction sequence 2 (genes listed for only part of it)]
Step 1: D-Fructose 6-phosphate => D-Glucosamine 6-phosphate. Reaction R00768 (glmS), as in step 1 of reaction sequence 1.
Step 2: D-Glucosamine 6-phosphate <=> D-Galactosamine 6-phosphate. Reaction R12220. No gene is listed for this step.
Step 3: D-Galactosamine 6-phosphate <=> alpha-D-Galactosamine 1-phosphate. Reaction R12221. No gene is listed for this step.
Step 4: alpha-D-Galactosamine 1-phosphate => N-Acetyl-alpha-D-galactosamine 1-phosphate. Acetyl-CoA + alpha-D-Galactosamine 1-phosphate <=> CoA + N-Acetyl-alpha-D-galactosamine 1-phosphate (R12242, EC 2.3.1.276). Catalysed by UDP-N-acetylglucosamine diphosphorylase / glucose-1-phosphate thymidylyltransferase / UDP-N-acetylgalactosamine diphosphorylase / glucosamine-1-phosphate N-acetyltransferase / galactosamine-1-phosphate N-acetyltransferase: HUG12_21255, HUG12_01005, HUG12_01615.
Step 5: N-Acetyl-alpha-D-galactosamine 1-phosphate <=> UDP-N-acetyl-D-galactosamine. UTP + N-Acetyl-alpha-D-galactosamine 1-phosphate <=> Diphosphate + UDP-N-acetyl-D-galactosamine (R10183, EC 2.7.7.83). Catalysed by UDP-N-acetylglucosamine diphosphorylase / glucose-1-phosphate thymidylyltransferase / UDP-N-acetylgalactosamine diphosphorylase / glucosamine-1-phosphate N-acetyltransferase / galactosamine-1-phosphate N-acetyltransferase: HUG12_21255, HUG12_01005, HUG12_01615.

[Reaction sequence 3 (genes listed for only part of it)]
Step 1: alpha-D-Glucose => alpha-D-Glucose 6-phosphate. ATP + alpha-D-Glucose <=> ADP + alpha-D-Glucose 6-phosphate (R01786, EC 2.7.1.2). Catalysed by glucokinase: HUG12_19620.
Step 2: alpha-D-Glucose 6-phosphate <=> D-Glucose 1-phosphate. D-Glucose 1-phosphate <=> alpha-D-Glucose 6-phosphate (R00959, EC 5.4.2.2). Catalysed by phosphomannomutase / phosphoglucomutase: glmM (HUG12_03405).
Step 3: D-Glucose 1-phosphate <=> UDP-glucose. Reaction R00289. No gene is listed for this step.

[Reaction sequence 4 (genes listed for only part of it)]
Step 1: D-Mannose => D-Mannose 6-phosphate. Reaction R01326. No gene is listed for this step.
Step 2: D-Mannose 6-phosphate <=> D-Mannose 1-phosphate (R01818, EC 5.4.2.8). Catalysed by phosphomannomutase / phosphoglucomutase: glmM.
Step 3: D-Mannose 1-phosphate <=> GDP-mannose. GTP + D-Mannose 1-phosphate <=> Diphosphate + GDP-mannose (R00885, EC 2.7.7.13). Catalysed by mannose-1-phosphate guanylyltransferase: HUG12_02455.

[Further reactions]
  N-Acetylmuramic acid 6-phosphate => N-Acetylmuramate. N-Acetylmuramic acid 6-phosphate + H2O <=> N-Acetylmuramate + Orthophosphate (R11785, EC 3.1.3.105). Catalysed by N-acetyl-D-muramate 6-phosphate phosphatase: HUG12_00525.
  UDP-glucose => UDP-glucuronate. UDP-glucose + H2O + 2 NAD+ <=> UDP-glucuronate + 2 NADH + 2 H+ (R00286, EC 1.1.1.22). Catalysed by UDPglucose 6-dehydrogenase: HUG12_17500.
  UDP-glucose <=> UDP-alpha-D-galactose (R00291, EC 5.1.3.2). Catalysed by UDP-glucose 4-epimerase: HUG12_10575, HUG12_11625, HUG12_21325.
  UDP-N-acetyl-alpha-D-glucosamine <=> UDP-N-acetyl-D-mannosamine (R00420, EC 5.1.3.14). Catalysed by UDP-N-acetylglucosamine 2-epimerase (non-hydrolysing): wecB (HUG12_04830), wecB (HUG12_21355).
  alpha-D-Glucose 6-phosphate <=> beta-D-Fructose 6-phosphate (R02740, EC 5.3.1.9). Catalysed by glucose-6-phosphate isomerase: HUG12_05965.
  alpha-D-Glucose 6-phosphate <=> D-Fructose 6-phosphate (R13199, EC 5.3.1.9). Catalysed by glucose-6-phosphate isomerase: HUG12_05965.
  D-Glucose 1-phosphate => dTDP-glucose. dTTP + D-Glucose 1-phosphate <=> Diphosphate + dTDP-glucose (R02328, EC 2.7.7.24). Catalysed by UDP-N-acetylglucosamine diphosphorylase / glucose-1-phosphate thymidylyltransferase / UDP-N-acetylgalactosamine diphosphorylase / glucosamine-1-phosphate N-acetyltransferase / galactosamine-1-phosphate N-acetyltransferase: HUG12_21255, HUG12_01005, HUG12_01615.
  D-Fructose => D-Fructose 6-phosphate. ATP + D-Fructose <=> ADP + D-Fructose 6-phosphate (R00760, EC 2.7.1.4). Catalysed by fructokinase: HUG12_08045.

[Other genes on the map]
  HUG12_04825: nucleotide sugar dehydrogenase [K02472; EC 1.1.1.336]
  HUG12_00955: nucleotide sugar dehydrogenase [K02474; EC 1.1.1.136, 1.1.1.-]
  HUG12_20285: DegT/DnrJ/EryC1/StrS family aminotransferase [K13010; EC 2.6.1.102]
  HUG12_00935: DegT/DnrJ/EryC1/StrS family aminotransferase [K13010; EC 2.6.1.102]

[Compounds on the reference map, across all species]
UDP-glucose; D-Glucose; UDP-N-acetyl-alpha-D-glucosamine; UDP-alpha-D-galactose; D-Fructose 6-phosphate; D-Fructose; GDP-mannose; D-Glucose 1-phosphate; CMP-N-acetylneuraminate; N-Acetyl-D-glucosamine; D-Mannose; UDP-glucuronate; D-Xylose; UDP-D-xylose; D-Glucuronate; UDP-N-acetyl-D-galactosamine; D-Arabinose; L-Arabinose; alpha-D-Glucose; N-Acetylneuraminate; D-Mannose 6-phosphate; GDP-L-fucose; D-Glucosamine; D-Galacturonate; D-Glucosamine 6-phosphate; N-Acetyl-D-glucosamine 6-phosphate; GDP-glucose; alpha-D-Galactose 1-phosphate; Chitin; ADP-glucose; CDP-glucose; UDP-D-galacturonate; D-Mannose 1-phosphate; N-Acetyl-D-mannosamine; alpha-D-Glucose 6-phosphate; Pectin; Chitosan; UDP-L-arabinose; GDP-D-mannuronate; alpha-D-Galactose; Ferricytochrome b5; Ferrocytochrome b5; L-Fucose; UDP-N-acetylmuramate; N-Acetyl-D-galactosamine; UDP-N-acetyl-D-mannosamine; CDP-4-dehydro-6-deoxy-D-glucose; GDP-4-dehydro-6-deoxy-D-mannose; UDP-apiose; Chitobiose; CDP-abequose; UDP-L-rhamnose; GDP-L-galactose; 1,4-beta-D-Xylan; Arabinan; N-Acetylmuramate; GDP-6-deoxy-D-talose; L-Fucose 1-phosphate; GDP-6-deoxy-D-mannose; N-Glycoloyl-neuraminate; CDP-3,6-dideoxy-D-glucose; CDP-3,6-dideoxy-D-mannose; CMP-N-glycoloylneuraminate; UDP-alpha-D-galactofuranose; beta-L-Arabinose 1-phosphate; 1-Phospho-alpha-D-galacturonate; UDP-4-dehydro-6-deoxy-D-glucose; N-Acetyl-D-mannosamine 6-phosphate; CDP-4-dehydro-3,6-dideoxy-D-glucose; N-Acetyl-alpha-D-glucosamine 1-phosphate; UDP-N-acetyl-2-amino-2-deoxy-D-glucuronate; UDP-2-acetamido-4-dehydro-2,6-dideoxyglucose; UDP-2-acetamido-4-amino-2,4,6-trideoxy-alpha-D-glucose; UDP-N-acetyl-3-(1-carboxyvinyl)-D-glucosamine; D-Glucuronate 1-phosphate; D-Glucosaminide; alpha-D-Glucosamine 1-phosphate; UDP-N-acetyl-D-mannosaminouronate; N-Acetylneuraminate 9-phosphate; D-Galactosamine 6-phosphate; UDP-6-sulfoquinovose; UDP-N-acetyl-D-galactosaminuronic acid; GDP-L-gulose; UDP-L-Ara4N; UDP-L-Ara4FN; UDP-L-Ara4O; Undecaprenyl phosphate alpha-L-Ara4FN; Undecaprenyl phosphate alpha-L-Ara4N; alpha-D-Arabinopyranose 1-phosphate; N-Acetylmuramic acid 6-phosphate; GDP-D-arabinopyranose; CDP-4-dehydro-3,6-dideoxy-D-glucose epimer; CDP-ascarylose; UDP-4-keto-rhamnose; N-Acetyl-alpha-D-galactosamine 1-phosphate; UDP-L-arabinofuranose; UDP-2,3-diacetamido-2,3-dideoxy-alpha-D-glucuronate; UDP-2,3-diacetamido-2,3-dideoxy-alpha-D-mannuronate; 1,6-Anhydro-N-acetyl-beta-muramate; UDP-2-acetamido-2,6-dideoxy-beta-L-arabino-hexos-4-ulose; UDP-4-amino-4,6-dideoxy-N-acetyl-beta-L-altrosamine; UDP-2,4-bis(acetamido)-2,4,6-trideoxy-beta-L-altropyranose; 2,4-Bis(acetamido)-2,4,6-trideoxy-beta-L-altropyranose; Pseudaminic acid; CMP-pseudaminic acid; UDP-N,N'-diacetylbacillosamine; UDP-2-acetamido-3-amino-2,3-dideoxy-alpha-D-glucuronate; UDP-2-acetamido-2-deoxy-alpha-D-ribo-hex-3-uluronate; N,N'-Diacetyllegionaminate; CMP-N,N'-diacetyllegionaminate; 2,4-Diacetamido-2,4,6-trideoxy-D-mannopyranose; GDP-4-amino-4,6-dideoxy-alpha-D-mannose; GDP-4-acetamido-4,6-dideoxy-alpha-D-mannose; 3-Deoxy-D-glycero-D-galacto-non-2-ulopyranosonate; N-Acetylmuramic acid alpha-1-phosphate; 3-Deoxy-D-glycero-D-galacto-non-2-ulopyranosonate 9-phosphate; CMP-3-deoxy-D-glycero-D-galacto-non-2-ulopyranosonate; alpha-D-Galactosamine 1-phosphate

Name of this pathway: Amino sugar and nucleotide sugar metabolism - Halorarum salinum
KEGG pathway halu00520
Class: Metabolism > Carbohydrate metabolism

[Modules complete in this genome]
  UDP-GlcNAc biosynthesis, prokaryotes, Fru-6P => UDP-GlcNAc (M00909)

[Related pathways]
  Glycolysis / Gluconeogenesis; Pentose and glucuronate interconversions; Fructose and mannose metabolism; Galactose metabolism; Ascorbate and aldarate metabolism; Starch and sucrose metabolism
